# Melanoma - Dipodomys spectabilis (banner-tailed kangaroo rat)
KEGG pathway dsp05218
Organism: Dipodomys spectabilis (banner-tailed kangaroo rat) (Eukaryotes > Animals > Mammals > Rodents)
The steps and any description are KEGG's general ones. This genome's genes are matched to them by orthology.
Class: Human Diseases > Cancer: specific types

[Interactions and regulation (reference wiring, genes placed by orthology)]
* Braf activates Map2k1/Map2k2 by phosphorylation.
* Map2k1/Map2k2 activates Mapk1/Mapk3 by phosphorylation.
* Mapk1/Mapk3 induces expression of Ccnd1 and Cdk4.
* Egf group (Egf, Fgf1, Fgf2, Fgf17, Fgf16, Fgf3, Fgf18, Fgf6, Fgf5, Fgf9, Fgf7, Fgf8, Fgf10, Fgf22, Fgf20, Fgf21, Fgf23, Pdgfa, Pdgfb, Pdgfc, Pdgfd, Igf1, Hgf) activates Egfr group (Egfr, Fgfr1, Pdgfra, Igf1r, Pdgfrb, Met).
* Egfr group activates Hras/Kras/Nras.
* Hras/Kras/Nras activates Braf/Raf1/Araf and Pik3cb group (Pik3cb, Pik3ca, Pik3cd, Pik3r2, Pik3r1, 122123339 [PIK3CA_B_D], 122108047 [PIK3R1_2_3]).
* Pik3cb group activates Akt2/Akt1/Akt3 via Phosphatidylinositol-3,4,5-trisphosphate.
* Akt2/Akt1/Akt3 inhibits Bad.
* Braf/Raf1/Araf activates Map2k1/Map2k2 by phosphorylation.
* Pten has lost its interaction with Phosphatidylinositol-3,4,5-trisphosphate.
* 122118979 [CDKN2A] has lost its interaction with Mdm2.
* Mdm2 inhibits Tp53.
* Tp53 induces expression of Cdkn1a.
* Cdkn1a inhibits the complex of Cdk4/Cdk6 + Ccnd1.
* The complex of Cdk4/Cdk6 + Ccnd1 phosphorylates Rb1.
* Nras activates Braf/Raf1/Araf and Pik3cb group.
* 122118979 [CDKN2A] has lost its interaction with the complex of Cdk4/Cdk6 + Ccnd1.
* Tp53 has lost its interaction with Cdkn1a, Gadd45b/Gadd45a/Gadd45g, Bax, Bak1, Ddb2 and Polk.
* E2f1/E2f2/E2f3 dissociates from Rb1.

[Genes]
* Pik3cb (122095294): phosphatidylinositol 4,5-bisphosphate 3-kinase catalytic subunit beta isoform [K00922; EC 2.7.1.153]
* Pik3ca (122107232): phosphatidylinositol 4,5-bisphosphate 3-kinase catalytic subunit alpha isoform [K00922; EC 2.7.1.153]
* Pik3cd (122121501): phosphatidylinositol 4,5-bisphosphate 3-kinase catalytic subunit delta isoform isoform X1 [K00922; EC 2.7.1.153]
* 122123339: phosphatidylinositol 4,5-bisphosphate 3-kinase catalytic subunit delta isoform-like [K00922; EC 2.7.1.153]
* Pten (122115868): phosphatidylinositol 3,4,5-trisphosphate 3-phosphatase and dual-specificity protein phosphatase PTEN [K01110; EC 3.1.3.16, 3.1.3.48, 3.1.3.67]
* Cdk4 (122124085): cyclin-dependent kinase 4 [K02089; EC 2.7.11.22]
* Cdk6 (122111839): cyclin-dependent kinase 6 [K02091; EC 2.7.11.22]
* Bad (122105036): bcl2-associated agonist of cell death isoform X1 [K02158]
* Bax (122125840): apoptosis regulator BAX [K02159]
* Pik3r2 (122100872): LOW QUALITY PROTEIN: phosphatidylinositol 3-kinase regulatory subunit beta [K02649]
* 122108047: phosphoinositide-3-kinase regulatory subunit alpha/beta/delta [K02649]
* Pik3r1 (122117343): phosphatidylinositol 3-kinase regulatory subunit alpha isoform X1 [K02649]
* Hras (122095011): GTPase HRas isoform X1 [K02833]
* Polk (122117376): DNA polymerase kappa [K03511; EC 2.7.7.7]
* Egf (122127051): pro-epidermal growth factor [K04357]
* Fgf17 (122096618): fibroblast growth factor 17 isoform X1 [K04358]
* Fgf16 (122097662): fibroblast growth factor 16 [K04358]
* Fgf3 (122099887): fibroblast growth factor 3 [K04358]
* Fgf18 (122101870): fibroblast growth factor 18 [K04358]
* Fgf6 (122102809): LOW QUALITY PROTEIN: fibroblast growth factor 6 [K04358]
* Fgf5 (122106885): fibroblast growth factor 5 [K04358]
* Fgf9 (122112831): fibroblast growth factor 9 [K04358]
* Fgf7 (122114692): fibroblast growth factor 7 [K04358]
* Fgf8 (122115956): fibroblast growth factor 8 isoform X1 [K04358]
* Fgf10 (122117016): fibroblast growth factor 10 [K04358]
* Fgf22 (122122838): fibroblast growth factor 22 [K04358]
* Fgf20 (122127554): fibroblast growth factor 20 [K04358]
* Pdgfa (122113621): platelet-derived growth factor subunit A isoform X1 [K04359]
* Egfr (122112209): epidermal growth factor receptor isoform X1 [K04361; EC 2.7.10.1]
* Fgfr1 (122107616): fibroblast growth factor receptor 1 isoform X1 [K04362; EC 2.7.10.1]
* Pdgfra (122106871): platelet-derived growth factor receptor alpha [K04363; EC 2.7.10.1]
* Braf (122105936): serine/threonine-protein kinase B-raf isoform X1 [K04365; EC 2.7.11.1]
* Raf1 (122107826): RAF proto-oncogene serine/threonine-protein kinase isoform X1 [K04366; EC 2.7.11.1]
* Map2k1 (122114391): dual specificity mitogen-activated protein kinase kinase 1 isoform X1 [K04368; EC 2.7.12.2]
* Map2k2 (122099331): dual specificity mitogen-activated protein kinase kinase 2 [K04369; EC 2.7.12.2]
* Mapk1 (122095844): mitogen-activated protein kinase 1 [K04371; EC 2.7.11.24]
* Mapk3 (122096287): mitogen-activated protein kinase 3 [K04371; EC 2.7.11.24]
* Gadd45b (122099301): growth arrest and DNA damage-inducible protein GADD45 beta [K04402]
* Gadd45a (122104319): growth arrest and DNA damage-inducible protein GADD45 alpha [K04402]
* Gadd45g (122113654): growth arrest and DNA damage-inducible protein GADD45 gamma [K04402]
* Tp53 (122100440): cellular tumor antigen p53 [K04451]
* Akt2 (122097416): RAC-beta serine/threonine-protein kinase [K04456; EC 2.7.11.1]
* Akt1 (122101263): RAC-alpha serine/threonine-protein kinase [K04456; EC 2.7.11.1]
* Akt3 (122126696): RAC-gamma serine/threonine-protein kinase isoform X1 [K04456; EC 2.7.11.1]
* Ccnd1 (122099882): G1/S-specific cyclin-D1 [K04503]
* Igf1r (122123999): insulin-like growth factor 1 receptor isoform X1 [K05087; EC 2.7.10.1]
* Pdgfrb (122118168): platelet-derived growth factor receptor beta [K05089; EC 2.7.10.1]
* Met (122121823): hepatocyte growth factor receptor [K05099; EC 2.7.10.1]
* Pdgfc (122097855): platelet-derived growth factor C [K05450]
* Pdgfd (122104212): platelet-derived growth factor D isoform X1 [K05450]
* Igf1 (122119198): insulin-like growth factor I isoform X1 [K05459]
* Hgf (122111940): hepatocyte growth factor isoform X1 [K05460]
* Cdh1 (122126091): cadherin-1 [K05689]
* Rb1 (122112815): retinoblastoma-associated protein [K06618]
* E2f3 (122107009): transcription factor E2F3 isoform X1 [K06620]
* 122118979: cyclin-dependent kinase inhibitor 2A [K06621]
* Cdkn1a (122111380): cyclin-dependent kinase inhibitor 1 [K06625]
* Mdm2 (122124078): E3 ubiquitin-protein ligase Mdm2 isoform X1 [K06643; EC 2.3.2.27]
* Kras (122098841): GTPase KRas isoform X1 [K07827]
* Nras (122118367): GTPase NRas [K07828]
* Araf (122098764): serine/threonine-protein kinase A-Raf [K08845; EC 2.7.11.1]
* E2f2 (122115181): transcription factor E2F2 isoform X1 [K09389]
* Mitf (122108080): microphthalmia-associated transcription factor isoform X1 [K09455]
* Ddb2 (122104989): DNA damage-binding protein 2 [K10140]
* Bak1 (122111128): bcl-2 homologous antagonist/killer isoform X1 [K14021]
* Pdgfb (122123581): platelet-derived growth factor subunit B [K17386]
* E2f1 (122120305): transcription factor E2F1 isoform X1 [K17454]
* Fgf1 (122118224): fibroblast growth factor 1 [K18496]
* Fgf2 (122119078): fibroblast growth factor 2 [K18497]
* Fgf23 (122102807): fibroblast growth factor 23 [K22428]
* Fgf21 (122125586): fibroblast growth factor 21 [K22429]
